One subsystem of Aliivibrio_finisterrensis_MAG_01_testmultiplegenomes (TheMEMOLab/SalmonMicrobialGenomeAtlas_SMGA), a genome-scale metabolic model of Aliivibrio finisterrensis: 6 reactions and 3 genes.

reaction | equation | compartment | EC | gene rule | PMID
4-amino-2-methyl-5-phosphomethylpyrimidine synthetase | 5-amino-1-(5-phospho-D-ribosyl)imidazole + H2O + NAD+ → 4-Amino-2-methyl-5-phosphomethylpyrimidine + 2 Formate + 3 H+ + NADH | cytosol | - | Aliivibrio_finisterrensis_MAG_01__testmultiplegenomes.RAST.CDS.255 | -
4-amino-2-methyl-5-phosphomethylpyrimidine synthetase | 5-amino-1-(5-phospho-D-ribosyl)imidazole + S-Adenosyl-L-methionine → 4-Amino-2-methyl-5-phosphomethylpyrimidine + carbon monoxide + 5-Deoxyadenosine + Formate + 2 H+ + L-methionine | cytosol | - | Aliivibrio_finisterrensis_MAG_01__testmultiplegenomes.RAST.CDS.255 | -
RXN-13329.c | glyoxylate + Ammonium → H2O + Iminoglycine | cytosol | - | - | -
Thiamin Pyrophosphokinase (Ec 2.7.6.2) | ATP + Thiamin → AMP + H+ + Thiamine diphosphate | cytosol | 2.7.6.2 | - | -
thiamine-phosphate kinase | ATP + Thiamin monophosphate ⇌ ADP + Thiamine diphosphate | cytosol | - | Aliivibrio_finisterrensis_MAG_01__testmultiplegenomes.RAST.CDS.890 | -
thiamine-phosphate diphosphorylase | 2-Methyl-4-amino-5-hydroxymethylpyrimidine diphosphate + 4-Methyl-5-(2-phosphoethyl)-thiazole + H+ → Diphosphate + Thiamin monophosphate | cytosol | 2.5.1.3 | Aliivibrio_finisterrensis_MAG_01__testmultiplegenomes.RAST.CDS.256 | -

Subsystem: Thiamine metabolism